Pathway: Cyanoamino acid metabolism - Sedimentibacter sp. zth1
KEGG pathway sedz00460
Organism: Sedimentibacter sp. zth1 (Prokaryotes > Bacteria > other Bacillota > Sedimentibacter)
Derived from the reference map by orthology, which does not show that the pathway is active here.
Class: Metabolism > Metabolism of other amino acids

## Reactions
  L-Aspartate => L-Asparagine. ATP + L-Aspartate + Ammonia <=> AMP + Diphosphate + L-Asparagine (R00483, EC 6.3.1.1). Catalysed by aspartate--ammonia ligase: JYG23_13900.
  L-Asparagine => L-Aspartate. L-Asparagine + H2O <=> L-Aspartate + Ammonia (R00485, EC 3.5.1.1). Catalysed by L-asparaginase: JYG23_08460.
  Glycine <=> L-Serine. 5,10-Methylenetetrahydrofolate + Glycine + H2O <=> Tetrahydrofolate + L-Serine (R00945, EC 2.1.2.1). Catalysed by glycine hydroxymethyltransferase: JYG23_10690.
